RNA biosynthesis > RNA polymerase II-dependent transcription > transcription co-activation > MEDIATOR complex > tail module > component MED14
Lotus japonicus, MapMan bin assignment (MapMan store resource 543)

Identifier: 15.3.4.4.3.4
Parent bin: RNA biosynthesis > RNA polymerase II-dependent transcription > transcription co-activation > MEDIATOR complex > tail module

Genes assigned to this bin (1):
- lotjagi1g1v0781700
